UDP-alpha-D-glucuronate biosynthesis in Gracilibacillus ureilyticus

Class: Nucleotide-sugar biosynthesis. Proteins placed by automatic annotation (unreviewed entries).

Sub-pathway: UDP-alpha-D-glucuronate from UDP-alpha-D-glucose
Step 1 of 1: UDP-glucose 6-dehydrogenase (EC 1.1.1.22). Genes: SAMN04487944_10817 (A0A1H9R4K3)
  UDP-alpha-D-glucose + 2 NAD(+) + H2O = UDP-alpha-D-glucuronate + 2 NADH + 3 H(+) [RHEA:23596]
